Organism: Oryza sativa ssp. japonica
Source: MapMan bin assignment (PLAZA 5.0)

Genes assigned to this bin (8):
LOC107276187, LOC107278600, LOC4325370, LOC4329278, LOC4335356, LOC4336190, LOC4336191, Os02g0454700

MapMan bin: Lipid metabolism > phytosterol biosynthesis > phytosterol esterification > acyl-CoA:cholesterol acyltransferase
Identifier: 5.5.4.2
Parent bin: Lipid metabolism > phytosterol biosynthesis > phytosterol esterification
